Organism: Panicum hallii
Source: MapMan bin assignment (PLAZA 5.0)

Genes assigned to this bin (4):
Pahal.3G046800, Pahal.4G030900, Pahal.8G050700, Pahal.9G487400

MapMan bin: Coenzyme metabolism > iron-sulfur cluster assembly machinery > plastidial SUF system > transfer phase > scaffold protein (NFU1/2/3)
Identifier: 7.11.1.2.2
Parent bin: Coenzyme metabolism > iron-sulfur cluster assembly machinery > plastidial SUF system > transfer phase
